Organism: Zobellella denitrificans F13-1, genome GCF_002407485.1 (Gammaproteobacteria); 7 of 9 orthologous groups of one pathway present.

- NadB, Aspartate oxidase (COG0029; EC 1.4.3.16): AN401_RS02430 (WP_096778439.1, 538 aa)
- NadA, Quinolinate synthase (COG0379; EC 2.5.1.72): AN401_RS06280 (WP_094037951.1, 353 aa)
- NadC, Nicotinate-nucleotide pyrophosphorylase (COG0157; EC 2.4.2.19): AN401_RS16185 (WP_096780394.1, 280 aa)
- PncB, Nicotinate phosphoribosyltransferase (COG1488; EC 6.3.4.21): AN401_RS15340 (WP_096779834.1, 397 aa)
- NadD, Nicotinate mononucleotide adenylyltransferase (COG1057; EC 2.7.7.18): AN401_RS13825 (WP_094039780.1, 215 aa)
- NadE, NAD+ synthase (COG0171; EC 6.3.1.5): AN401_RS02830 (WP_096778486.1, 539 aa)
- PncC, Nicotinamide mononucleotide deamidase (COG1546; EC 3.5.1.42): AN401_RS15880 (WP_094040504.1, 161 aa)
Not found in this genome: NadR (COG1056), NadR3 (COG3172)

Pathway or system: NAD biosynthesis.
